Pathway: Ribosome biogenesis in eukaryotes - Micropterus salmoides (largemouth bass)
KEGG pathway msam03008
Organism: Micropterus salmoides (largemouth bass) (Eukaryotes > Animals > Fishes > other Teleostei)
The steps and any description are KEGG's general ones. This genome's genes are matched to them by orthology.
Class: Genetic Information Processing > Translation

## Genes
  pop1 (119898072): ribonucleases P/MRP protein subunit POP1 [K01164; EC 3.1.26.5]
  119889517: 18S ribosomal RNA [K01979]
  119915903: 18S ribosomal RNA [K01979]
  119915910: 18S ribosomal RNA [K01979]
  119884243: large subunit 5.8S ribosomal RNA [K01986]
  119887486: 5.8S ribosomal RNA [K01986]
  119889514: 5.8S ribosomal RNA [K01986]
  119885610: casein kinase II subunit alpha [K03097; EC 2.7.11.1]
  119889891: casein kinase II subunit alpha'-like [K03097; EC 2.7.11.1]
  csnk2a2b (119893045): casein kinase II subunit alpha' isoform X1 [K03097; EC 2.7.11.1]
  119897782: casein kinase II subunit alpha-like [K03097; EC 2.7.11.1]
  119897779: casein kinase II subunit beta [K03115]
  csnk2b (119907006): casein kinase II subunit beta [K03115]
  eif6 (119886755): translation initiation factor 6 [K03264]
  pop5 (119892226): ribonuclease P/MRP protein subunit POP5 [K03537; EC 3.1.26.5]
  pop4 (119890416): ribonuclease P protein subunit p29 [K03538; EC 3.1.26.5]
  119887480: ribonuclease P protein subunit p30-like [K03539; EC 3.1.26.5]
  119916286: ribonuclease P protein subunit p30-like [K03539; EC 3.1.26.5]
  drosha (119912767): LOW QUALITY PROTEIN: ribonuclease 3 [K03685; EC 3.1.26.3]
  gtpbp4 (119901678): nucleolar GTP-binding protein [K06943]
  riok1 (119902762): serine/threonine-protein kinase RIO1 isoform X1 [K07178; EC 2.7.11.1]
  riok2 (119892069): serine/threonine-protein kinase RIO2 [K07179; EC 2.7.11.1]
  nmd3 (119882242): 60S ribosomal export protein NMD3 [K07562]
  ran (119888994): GTP-binding nuclear protein Ran [K07936]
  rcl1 (119914898): RNA 3'-terminal phosphate cyclase-like protein [K11108]
  gar1 (119888265): H/ACA ribonucleoprotein complex subunit 1 [K11128]
  nhp2 (119895267): H/ACA ribonucleoprotein complex subunit 2 [K11129]
  nop10 (119912260): H/ACA ribonucleoprotein complex subunit 3 [K11130]
  nob1 (119890050): RNA-binding protein NOB1 [K11883]
  119890587: RNA-binding protein NOB1 [K11883]
  xrn1 (119902571): LOW QUALITY PROTEIN: 5'-3' exoribonuclease 1 [K12618; EC 3.1.13.-]
  xrn2 (119908897): LOW QUALITY PROTEIN: 5'-3' exoribonuclease 2 [K12619; EC 3.1.13.-]
  snu13b (119915662): U4/U6 small nuclear ribonucleoprotein SNU13 [K12845]
  rexo2 (119895807): small fragment nuclease isoform X1 [K13288; EC 3.1.-.-]
  nxf1a (119888321): nuclear RNA export factor 1 isoform X1 [K14284]
  nxt2 (119889055): NTF2-related export protein 2 [K14285]
  xpo1a (119897828): exportin-1 [K14290]
  119901443: exportin-1-like isoform X1 [K14290]
  xpo1b (119917375): LOW QUALITY PROTEIN: exportin-1 [K14290]
  119900025: small nucleolar RNA U3 [K14483]
  119900026: small nucleolar RNA U3 [K14483]
  119900028: small nucleolar RNA U3 [K14483]
  nat10 (119893738): N-acetyltransferase 10 [K14521; EC 2.3.1.-]
  rpp38 (119897638): ribonuclease P protein subunit p38 [K14523; EC 3.1.26.5]
  119890728: ribonuclease P protein subunit p25-like [K14525; EC 3.1.26.5]
  119893772: ribonuclease P protein subunit p25-like protein [K14525; EC 3.1.26.5]
  rpp25l (119898161): ribonuclease P protein subunit p25-like protein [K14525; EC 3.1.26.5]
  pop7 (119911522): ribonuclease P protein subunit p20 [K14527; EC 3.1.26.5]
  rpp40 (119902766): ribonuclease P protein subunit p40 [K14530; EC 3.1.26.5]
  efl1 (119890690): ribosome assembly protein 1 [K14536; EC 3.6.5.-]
  gnl2 (119897273): nuclear GTP-binding protein [K14537]
  lsg1 (119900603): large subunit GTPase 1 [K14539; EC 3.6.1.-]
  nol6 (119891306): U3 small nucleolar RNA-associated protein 22 [K14544]
  rrp7a (119884246): ribosomal RNA-processing protein 7 [K14545]
  wdr43 (119910302): U3 small nucleolar RNA-associated protein 5 [K14546]
  utp4 (119893508): U3 small nucleolar RNA-associated protein 4 [K14548]
  119892856: NET1-associated nuclear protein 1 (U3 small nucleolar RNA-associated protein 17) [K14552]
  utp18 (119896593): U3 small nucleolar RNA-associated protein 18 [K14553]
  119914074: U3 small nucleolar RNA-associated protein 21 [K14554]
  119888852: U3 small nucleolar RNA-associated protein 13 [K14555]
  wdr3 (119904495): U3 small nucleolar RNA-associated protein 12 [K14556]
  utp6 (119899234): U3 small nucleolar RNA-associated protein 6 [K14557]
  pwp2h (119904943): periodic tryptophan protein 2 [K14558]
  mphosph10 (119890455): U3 small nucleolar RNA-associated protein MPP10 [K14559]
  imp3 (119902310): U3 small nucleolar ribonucleoprotein protein IMP3 [K14560]
  imp4 (119891483): U3 small nucleolar ribonucleoprotein protein IMP4 [K14561]
  fbl (119896910): rRNA 2'-O-methyltransferase fibrillarin [K14563; EC 2.1.1.-]
  nop56 (119885954): nucleolar protein 56 [K14564]
  119901522: nucleolar protein 58-like [K14565]
  fcf1 (119909799): U3 small nucleolar RNA-associated protein 24 [K14566]
  si:dkey-251i10.3 (119903496): U3 small nucleolar RNA-associated protein 14 [K14567]
  emg1 (119897453): ribosomal RNA small subunit methyltransferase NEP1 [K14568; EC 2.1.1.260]
  bms1 (119916006): ribosome biogenesis protein BMS1 [K14569]
  119898687: RNA exonuclease 5-like [K14570; EC 3.1.-.-]
  nvl (119917117): ribosome biogenesis ATPase [K14571]
  mdn1 (119908646): midasin [K14572]
  119893399: nucleolar protein 4 [K14573]
  rbm28 (119893710): nucleolar protein 4 [K14573]
  sbds (119882607): ribosome maturation protein SDO1 [K14574]
  afg2a (119889111): ATPase family gene 2 protein homolog A [K14575]
  ak6 (119891467): adenylate kinase isoenzyme 6 [K18532; EC 2.7.4.3]
